EMBL GEMs Neisseria canis ATCC 14687: Cell Envelope Biosynthesis
Organism: Neisseria canis ATCC 14687
120 reactions and 34 genes.
The model file names no subsystems; reactions are grouped by the subsystem or pathway that their identifiers have in BiGG, VMH, KEGG or MetaCyc, so a group may be only a fragment of its pathway.

1. 3-oxoacyl-[acyl-carrier-protein] reductase (n-C4:0) (3OAR40), EC 1.1.1.100
   Acetoacetyl-ACP + H+ + Nicotinamide adenine dinucleotide phosphate - reduced <-> (3R)-3-Hydroxyacyl-[acyl-carrier protein] + Nicotinamide adenine dinucleotide phosphate  (cytosol)
   Genes: WP_085416014.1 or WP_085416751.1

2. 3-hydroxyacyl-[acyl-carrier-protein] dehydratase (n-C4:0) (3HAD40), EC 4.2.1.58
   (3R)-3-Hydroxyacyl-[acyl-carrier protein] -> But-2-enoyl-[acyl-carrier protein] + H2O  (cytosol)
   Genes: WP_085416385.1 or WP_085417406.1

3. Enoyl-[acyl-carrier-protein] reductase (NADH) (n-C4:0) (EAR40x), EC 2.3.1.-
   But-2-enoyl-[acyl-carrier protein] + H+ + Nicotinamide adenine dinucleotide - reduced -> Butyryl-ACP (n-C4:0ACP) + Nicotinamide adenine dinucleotide  (cytosol)
   Genes: WP_085415613.1 or WP_085416029.1

4. 3-oxoacyl-[acyl-carrier-protein] synthase (n-C6:0) (3OAS60), EC 2.3.1.86
   Butyryl-ACP (n-C4:0ACP) + H+ + Malonyl-[acyl-carrier protein] -> 3-Oxohexanoyl-[acyl-carrier protein] + Acyl carrier protein + CO2  (cytosol)
   Genes: WP_085415361.1 or WP_085416733.1 or WP_085416739.1 or WP_085416748.1 or WP_085417407.1

5. 3-oxoacyl-[acyl-carrier-protein] reductase (n-C6:0) (3OAR60), EC 2.3.1.86
   3-Oxohexanoyl-[acyl-carrier protein] + H+ + Nicotinamide adenine dinucleotide phosphate - reduced <-> (R)-3-Hydroxyhexanoyl-[acyl-carrier protein] + Nicotinamide adenine dinucleotide phosphate  (cytosol)
   Genes: WP_085416014.1 or WP_085416751.1

6. 3-hydroxyacyl-[acyl-carrier-protein] dehydratase (n-C6:0) (3HAD60), EC 4.2.1.59
   (R)-3-Hydroxyhexanoyl-[acyl-carrier protein] -> H2O + Trans-Hex-2-enoyl-[acyl-carrier protein]  (cytosol)
   Genes: WP_085416385.1 or WP_085417406.1

7. Enoyl-[acyl-carrier-protein] reductase (NADH) (n-C6:0) (EAR60x), EC 2.3.1.-
   H+ + Nicotinamide adenine dinucleotide - reduced + Trans-Hex-2-enoyl-[acyl-carrier protein] -> Hexanoyl-ACP (n-C6:0ACP) + Nicotinamide adenine dinucleotide  (cytosol)
   Genes: WP_085415613.1 or WP_085416029.1

8. 3-oxoacyl-[acyl-carrier-protein] synthase (n-C8:0) (3OAS80), EC 2.3.1.86
   H+ + Hexanoyl-ACP (n-C6:0ACP) + Malonyl-[acyl-carrier protein] -> 3-Oxooctanoyl-[acyl-carrier protein] + Acyl carrier protein + CO2  (cytosol)
   Genes: WP_085415361.1 or WP_085416733.1 or WP_085416739.1 or WP_085416748.1 or WP_085417407.1

9. 3-oxoacyl-[acyl-carrier-protein] reductase (n-C8:0) (3OAR80), EC 2.3.1.86
   3-Oxooctanoyl-[acyl-carrier protein] + H+ + Nicotinamide adenine dinucleotide phosphate - reduced <-> (R)-3-Hydroxyoctanoyl-[acyl-carrier protein] + Nicotinamide adenine dinucleotide phosphate  (cytosol)
   Genes: WP_085416014.1 or WP_085416751.1

10. 3-hydroxyacyl-[acyl-carrier-protein] dehydratase (n-C8:0) (3HAD80), EC 4.2.1.59
   (R)-3-Hydroxyoctanoyl-[acyl-carrier protein] -> H2O + Trans-Oct-2-enoyl-[acyl-carrier protein]  (cytosol)
   Genes: WP_085416385.1 or WP_085417406.1

11. Enoyl-[acyl-carrier-protein] reductase (NADH) (n-C8:0) (EAR80x), EC 2.3.1.-
   H+ + Nicotinamide adenine dinucleotide - reduced + Trans-Oct-2-enoyl-[acyl-carrier protein] -> Nicotinamide adenine dinucleotide + Octanoyl-ACP (n-C8:0ACP)  (cytosol)
   Genes: WP_085415613.1 or WP_085416029.1

12. 3-oxoacyl-[acyl-carrier-protein] synthase (n-C10:0) (3OAS100), EC 2.3.1.86
   H+ + Malonyl-[acyl-carrier protein] + Octanoyl-ACP (n-C8:0ACP) -> 3-Oxodecanoyl-[acyl-carrier protein] + Acyl carrier protein + CO2  (cytosol)
   Genes: WP_085415361.1 or WP_085416733.1 or WP_085416739.1 or WP_085416748.1 or WP_085417407.1

13. 3-oxoacyl-[acyl-carrier-protein] reductase (n-C10:0) (3OAR100), EC 2.3.1.86
   3-Oxodecanoyl-[acyl-carrier protein] + H+ + Nicotinamide adenine dinucleotide phosphate - reduced <-> (R)-3-Hydroxydecanoyl-[acyl-carrier protein] + Nicotinamide adenine dinucleotide phosphate  (cytosol)
   Genes: WP_085416014.1 or WP_085416751.1

14. 3-hydroxyacyl-[acyl-carrier-protein] dehydratase (n-C10:0) (3HAD100), EC 4.2.1.59
   (R)-3-Hydroxydecanoyl-[acyl-carrier protein] -> H2O + Trans-Dec-2-enoyl-[acyl-carrier protein]  (cytosol)
   Genes: WP_085416385.1 or WP_085417406.1

15. Enoyl-[acyl-carrier-protein] reductase (NADH) (n-C10:0) (EAR100x), EC 2.3.1.-
   H+ + Nicotinamide adenine dinucleotide - reduced + Trans-Dec-2-enoyl-[acyl-carrier protein] -> Decanoyl-ACP (n-C10:0ACP) + Nicotinamide adenine dinucleotide  (cytosol)
   Genes: WP_085415613.1 or WP_085416029.1

16. 3-oxoacyl-[acyl-carrier-protein] synthase (n-C12:0) (3OAS120), EC 2.3.1.86
   Decanoyl-ACP (n-C10:0ACP) + H+ + Malonyl-[acyl-carrier protein] -> 3-Oxododecanoyl-[acyl-carrier protein] + Acyl carrier protein + CO2  (cytosol)
   Genes: WP_085415361.1 or WP_085416733.1 or WP_085416739.1 or WP_085416748.1 or WP_085417407.1

17. 3-oxoacyl-[acyl-carrier-protein] reductase (n-C12:0) (3OAR120), EC 2.3.1.86
   3-Oxododecanoyl-[acyl-carrier protein] + H+ + Nicotinamide adenine dinucleotide phosphate - reduced <-> (R)-3-Hydroxydodecanoyl-[acyl-carrier protein] + Nicotinamide adenine dinucleotide phosphate  (cytosol)
   Genes: WP_085416014.1 or WP_085416751.1

18. 3-hydroxyacyl-[acyl-carrier-protein] dehydratase (n-C12:0) (3HAD120), EC 4.2.1.59
   (R)-3-Hydroxydodecanoyl-[acyl-carrier protein] -> H2O + Trans-Dodec-2-enoyl-[acyl-carrier protein]  (cytosol)
   Genes: WP_085416385.1 or WP_085417406.1

19. Enoyl-[acyl-carrier-protein] reductase (NADH) (n-C12:0) (EAR120x), EC 2.3.1.-
   H+ + Nicotinamide adenine dinucleotide - reduced + Trans-Dodec-2-enoyl-[acyl-carrier protein] -> Dodecanoyl-ACP (n-C12:0ACP) + Nicotinamide adenine dinucleotide  (cytosol)
   Genes: WP_085415613.1 or WP_085416029.1

20. 3-oxoacyl-[acyl-carrier-protein] synthase (n-C14:0) (3OAS140), EC 2.3.1.86
   Dodecanoyl-ACP (n-C12:0ACP) + H+ + Malonyl-[acyl-carrier protein] -> 3-Oxotetradecanoyl-[acyl-carrier protein] + Acyl carrier protein + CO2  (cytosol)
   Genes: WP_085415361.1 or WP_085416733.1 or WP_085416739.1 or WP_085416748.1 or WP_085417407.1

21. 3-oxoacyl-[acyl-carrier-protein] reductase (n-C14:0) (3OAR140), EC 2.3.1.86
   3-Oxotetradecanoyl-[acyl-carrier protein] + H+ + Nicotinamide adenine dinucleotide phosphate - reduced <-> (R)-3-Hydroxytetradecanoyl-[acyl-carrier protein] + Nicotinamide adenine dinucleotide phosphate  (cytosol)
   Genes: WP_085416014.1 or WP_085416751.1

22. 3-hydroxyacyl-[acyl-carrier-protein] dehydratase (n-C14:0) (3HAD140), EC 4.2.1.59
   (R)-3-Hydroxytetradecanoyl-[acyl-carrier protein] -> H2O + Trans-Tetradec-2-enoyl-[acyl-carrier protein]  (cytosol)
   Genes: WP_085416385.1 or WP_085417406.1

23. Enoyl-[acyl-carrier-protein] reductase (NADH) (n-C14:0) (EAR140x), EC 2.3.1.-
   H+ + Nicotinamide adenine dinucleotide - reduced + Trans-Tetradec-2-enoyl-[acyl-carrier protein] -> Myristoyl-ACP (n-C14:0ACP) + Nicotinamide adenine dinucleotide  (cytosol)
   Genes: WP_085415613.1 or WP_085416029.1

24. 3-oxoacyl-[acyl-carrier-protein] synthase (n-C16:0) (3OAS160), EC 2.3.1.86
   H+ + Malonyl-[acyl-carrier protein] + Myristoyl-ACP (n-C14:0ACP) -> 3-Oxohexadecanoyl-[acyl-carrier protein] + Acyl carrier protein + CO2  (cytosol)
   Genes: WP_085415361.1 or WP_085416733.1 or WP_085416739.1 or WP_085416748.1 or WP_085417407.1

25. 3-oxoacyl-[acyl-carrier-protein] reductase (n-C16:0) (3OAR160), EC 2.3.1.86
   3-Oxohexadecanoyl-[acyl-carrier protein] + H+ + Nicotinamide adenine dinucleotide phosphate - reduced <-> R-3-hydroxypalmitoyl-[acyl-carrier protein] + Nicotinamide adenine dinucleotide phosphate  (cytosol)
   Genes: WP_085416014.1 or WP_085416751.1

26. 3-hydroxyacyl-[acyl-carrier-protein] dehydratase (n-C16:0) (3HAD160), EC 4.2.1.59
   R-3-hydroxypalmitoyl-[acyl-carrier protein] -> H2O + Trans-Hexadec-2-enoyl-[acyl-carrier protein]  (cytosol)
   Genes: WP_085416385.1 or WP_085417406.1

27. Enoyl-[acyl-carrier-protein] reductase (NADH) (n-C16:0) (EAR160x), EC 1.3.1.9
   H+ + Nicotinamide adenine dinucleotide - reduced + Trans-Hexadec-2-enoyl-[acyl-carrier protein] -> Nicotinamide adenine dinucleotide + Palmitoyl-ACP (n-C16:0ACP)  (cytosol)
   Genes: WP_085415613.1 or WP_085416029.1

28. 3-oxoacyl-[acyl-carrier-protein] synthase (n-C18:0) (3OAS180), EC 2.3.1.41
   H+ + Malonyl-[acyl-carrier protein] + Palmitoyl-ACP (n-C16:0ACP) -> 3-Oxooctadecanoyl-[acyl-carrier protein] + Acyl carrier protein + CO2  (cytosol)
   Genes: WP_085415361.1 or WP_085416733.1 or WP_085416739.1 or WP_085416748.1 or WP_085417407.1

29. 3-oxoacyl-[acyl-carrier-protein] reductase (n-C18:0) (3OAR180), EC 1.1.1.100
   3-Oxooctadecanoyl-[acyl-carrier protein] + H+ + Nicotinamide adenine dinucleotide phosphate - reduced <-> (R)-3-Hydroxyoctadecanoyl-[acyl-carrier protein] + Nicotinamide adenine dinucleotide phosphate  (cytosol)
   Genes: WP_085416014.1 or WP_085416751.1

30. 3-hydroxyacyl-[acyl-carrier-protein] dehydratase (n-C18:0) (3HAD180), EC 4.2.1.61
   (R)-3-Hydroxyoctadecanoyl-[acyl-carrier protein] -> H2O + Trans-octadec-2-enoyl-[acyl-carrier protein]  (cytosol)
   Genes: WP_085416385.1 or WP_085417406.1

31. Enoyl-[acyl-carrier-protein] reductase (NADH) (n-C18:0) (EAR180x), EC 1.3.1.9
   H+ + Nicotinamide adenine dinucleotide - reduced + Trans-octadec-2-enoyl-[acyl-carrier protein] -> Nicotinamide adenine dinucleotide + Octadecanoyl-ACP (n-C18:0ACP)  (cytosol)
   Genes: WP_085415613.1 or WP_085416029.1

32. Enoyl-[acyl-carrier-protein] reductase (NADPH) (n-C18:0) (EAR180y), EC 1.3.1.10
   H+ + Nicotinamide adenine dinucleotide phosphate - reduced + Trans-octadec-2-enoyl-[acyl-carrier protein] -> Nicotinamide adenine dinucleotide phosphate + Octadecanoyl-ACP (n-C18:0ACP)  (cytosol)
   Genes: WP_085415613.1

33. Acyl-[acyl-carrier-protein] synthetase (n-C14:0) (AACPS1), EC 6.2.1.20
   Acyl carrier protein + ATP + Tetradecanoate (n-C14:0) -> AMP + Myristoyl-ACP (n-C14:0ACP) + Diphosphate  (cytosol)
   Genes: WP_085416129.1

34. Acyl-[acyl-carrier-protein] synthetase  (n-C14:1) (AACPS2), EC 6.2.1.20
   Acyl carrier protein + ATP + Tetradecenoate (n-C14:1) -> AMP + Diphosphate + Cis-tetradec-7-enoyl-[acyl-carrier protein] (n-C14:1)  (cytosol)
   Genes: WP_085416129.1

35. 3-oxoacyl-[acyl-carrier-protein] synthase (n-C16:1) (3OAS161), EC 2.3.1.41
   H+ + Malonyl-[acyl-carrier protein] + Cis-tetradec-7-enoyl-[acyl-carrier protein] (n-C14:1) -> 3-oxo-cis-palm-9-eoyl-[acyl-carrier protein] + Acyl carrier protein + CO2  (cytosol)
   Genes: WP_085415361.1 or WP_085416733.1 or WP_085416739.1 or WP_085416748.1 or WP_085417407.1

36. 3-oxoacyl-[acyl-carrier-protein] reductase (n-C16:1) (3OAR161), EC 1.1.1.100
   3-oxo-cis-palm-9-eoyl-[acyl-carrier protein] + H+ + Nicotinamide adenine dinucleotide phosphate - reduced -> (R)-3-hydroxy-cis-palm-9-eoyl-[acyl-carrier protein] + Nicotinamide adenine dinucleotide phosphate  (cytosol)
   Genes: WP_085416014.1 or WP_085416751.1

37. 3-hydroxyacyl-[acyl-carrier-protein] dehydratase (n-C16:1) (3HAD161), EC 4.2.1.61
   (R)-3-hydroxy-cis-palm-9-eoyl-[acyl-carrier protein] -> H2O + Trans-3-cis-9-palmitoleoyl-[acyl-carrier protein]  (cytosol)
   Genes: WP_085416385.1 or WP_085417406.1

38. Enoyl-[acyl-carrier-protein] reductase (NADH) (n-C16:1) (EAR161x), EC 1.3.1.9
   H+ + Nicotinamide adenine dinucleotide - reduced + Trans-3-cis-9-palmitoleoyl-[acyl-carrier protein] -> Cis-hexadec-9-enoyl-[acyl-carrier protein] (n-C16:1) + Nicotinamide adenine dinucleotide  (cytosol)
   Genes: WP_085415613.1 or WP_085416029.1

39. 3-oxoacyl-[acyl-carrier-protein] synthase (n-C18:1) (3OAS181), EC 2.3.1.179
   H+ + Cis-hexadec-9-enoyl-[acyl-carrier protein] (n-C16:1) + Malonyl-[acyl-carrier protein] -> 3-oxo-cis-vacc-11-enoyl-[acyl-carrier protein] + Acyl carrier protein + CO2  (cytosol)
   Genes: WP_085415361.1 or WP_085416733.1 or WP_085416739.1 or WP_085416748.1 or WP_085417407.1

40. 3-oxoacyl-[acyl-carrier-protein] reductase (n-C18:1) (3OAR181), EC 1.1.1.100
   3-oxo-cis-vacc-11-enoyl-[acyl-carrier protein] + H+ + Nicotinamide adenine dinucleotide phosphate - reduced -> (R)-3-hydroxy-cis-vacc-11-enoyl-[acyl-carrier protein] + Nicotinamide adenine dinucleotide phosphate  (cytosol)
   Genes: WP_085416014.1 or WP_085416751.1

41. 3-hydroxyacyl-[acyl-carrier-protein] dehydratase (n-C18:1) (3HAD181), EC 4.2.1.61
   (R)-3-hydroxy-cis-vacc-11-enoyl-[acyl-carrier protein] -> H2O + Trans-3-cis-11-vacceoyl-[acyl-carrier protein]  (cytosol)
   Genes: WP_085416385.1 or WP_085417406.1

42. Enoyl-[acyl-carrier-protein] reductase (NADH) (n-C18:1) (EAR181x), EC 1.3.1.9
   H+ + Nicotinamide adenine dinucleotide - reduced + Trans-3-cis-11-vacceoyl-[acyl-carrier protein] -> Nicotinamide adenine dinucleotide + Cis-octadec-11-enoyl-[acyl-carrier protein] (n-C18:1)  (cytosol)
   Genes: WP_085415613.1 or WP_085416029.1

43. Enoyl-[acyl-carrier-protein] reductase (NADPH) (n-C18:1) (EAR181y), EC 1.3.1.10
   H+ + Nicotinamide adenine dinucleotide phosphate - reduced + Trans-3-cis-11-vacceoyl-[acyl-carrier protein] -> Nicotinamide adenine dinucleotide phosphate + Cis-octadec-11-enoyl-[acyl-carrier protein] (n-C18:1)  (cytosol)
   Genes: WP_085415613.1

44. Acyl-[acyl-carrier-protein] synthetase  (n-C16:0) (AACPS3), EC 6.2.1.20
   Acyl carrier protein + ATP + Hexadecanoate (n-C16:0) -> AMP + Palmitoyl-ACP (n-C16:0ACP) + Diphosphate  (cytosol)
   Genes: WP_085416129.1

45. Acyl-[acyl-carrier-protein] synthetase  (n-C16:1) (AACPS4)
   Acyl carrier protein + ATP + Hexadecenoate (n-C16:1) -> AMP + Cis-hexadec-9-enoyl-[acyl-carrier protein] (n-C16:1) + Diphosphate  (cytosol)
   Genes: WP_085416129.1

46. Acyl-[acyl-carrier-protein] synthetase  (n-C18:1) (AACPS5)
   Acyl carrier protein + ATP + Octadecenoate (n-C18:1) -> AMP + Cis-octadec-11-enoyl-[acyl-carrier protein] (n-C18:1) + Diphosphate  (cytosol)
   Genes: WP_085416129.1

47. Acyl-[acyl-carrier-protein] synthetase  (n-C18:0) (AACPS6), EC 6.2.1.20
   Acyl carrier protein + ATP + Octadecanoate (n-C18:0) -> AMP + Octadecanoyl-ACP (n-C18:0ACP) + Diphosphate  (cytosol)
   Genes: WP_085416129.1

48. Acyl-[acyl-carrier-protein] synthetase  (n-C12:0) (AACPS7), EC 6.2.1.
   Acyl carrier protein + ATP + Dodecanoate (n-C12:0) -> AMP + Dodecanoyl-ACP (n-C12:0ACP) + Diphosphate  (cytosol)
   Genes: WP_085416129.1

49. Acyl-[acyl-carrier-protein] synthetase  (n-C10:0) (AACPS8), EC 6.2.1.20
   Acyl carrier protein + ATP + Decanoate (n-C10:0) -> AMP + Decanoyl-ACP (n-C10:0ACP) + Diphosphate  (cytosol)
   Genes: WP_085416129.1

50. Acyl-[acyl-carrier-protein] synthetase  (n-C8:0) (AACPS9), EC 6.2.1.
   Acyl carrier protein + ATP + Octanoate (n-C8:0) -> AMP + Octanoyl-ACP (n-C8:0ACP) + Diphosphate  (cytosol)
   Genes: WP_085416129.1

51. Enoyl-[acyl-carrier-protein] reductase (NADPH) (n-C16:1) (EAR161y), EC 1.3.1.10
   H+ + Nicotinamide adenine dinucleotide phosphate - reduced + Trans-3-cis-9-palmitoleoyl-[acyl-carrier protein] -> Cis-hexadec-9-enoyl-[acyl-carrier protein] (n-C16:1) + Nicotinamide adenine dinucleotide phosphate  (cytosol)
   Genes: WP_085415613.1

52. Enoyl-[acyl-carrier-protein] reductase (NADPH) (n-C16:0) (EAR160y), EC 1.3.1.10
   H+ + Nicotinamide adenine dinucleotide phosphate - reduced + Trans-Hexadec-2-enoyl-[acyl-carrier protein] -> Nicotinamide adenine dinucleotide phosphate + Palmitoyl-ACP (n-C16:0ACP)  (cytosol)
   Genes: WP_085415613.1

53. Enoyl-[acyl-carrier-protein] reductase (NADPH) (n-C14:0) (EAR140y), EC 2.3.1.86
   H+ + Nicotinamide adenine dinucleotide phosphate - reduced + Trans-Tetradec-2-enoyl-[acyl-carrier protein] -> Myristoyl-ACP (n-C14:0ACP) + Nicotinamide adenine dinucleotide phosphate  (cytosol)
   Genes: WP_085415613.1

54. Enoyl-[acyl-carrier-protein] reductase (NADPH) (n-C12:0) (EAR120y), EC 2.3.1.86
   H+ + Nicotinamide adenine dinucleotide phosphate - reduced + Trans-Dodec-2-enoyl-[acyl-carrier protein] -> Dodecanoyl-ACP (n-C12:0ACP) + Nicotinamide adenine dinucleotide phosphate  (cytosol)
   Genes: WP_085415613.1

55. Enoyl-[acyl-carrier-protein] reductase (NADPH) (n-C10:0) (EAR100y), EC 2.3.1.86
   H+ + Nicotinamide adenine dinucleotide phosphate - reduced + Trans-Dec-2-enoyl-[acyl-carrier protein] -> Decanoyl-ACP (n-C10:0ACP) + Nicotinamide adenine dinucleotide phosphate  (cytosol)
   Genes: WP_085415613.1

56. Trans-2-decenoyl-ACP isomerase (T2DECAI)
   Trans-Dec-2-enoyl-[acyl-carrier protein] <-> Cis-dec-3-enoyl-[acyl-carrier protein] (n-C10:1)  (cytosol)
   Genes: WP_085417406.1

57. 3-oxoacyl-[acyl-carrier-protein] synthase (n-C12:1) (3OAS121), EC 2.3.1.41
   Cis-dec-3-enoyl-[acyl-carrier protein] (n-C10:1) + H+ + Malonyl-[acyl-carrier protein] -> 3-oxo-cis-dodec-5-enoyl-[acyl-carrier protein] + Acyl carrier protein + CO2  (cytosol)
   Genes: WP_085415361.1 or WP_085416733.1 or WP_085416739.1 or WP_085416748.1 or WP_085417407.1

58. 3-oxoacyl-[acyl-carrier-protein] reductase (n-C12:1) (3OAR121), EC 1.1.1.100
   3-oxo-cis-dodec-5-enoyl-[acyl-carrier protein] + H+ + Nicotinamide adenine dinucleotide phosphate - reduced -> (R)-3-hydroxy-cis-dodec-5-enoyl-[acyl-carrier protein] + Nicotinamide adenine dinucleotide phosphate  (cytosol)
   Genes: WP_085416014.1 or WP_085416751.1

59. 3-hydroxyacyl-[acyl-carrier-protein] dehydratase (n-C12:1) (3HAD121), EC 4.2.1.61
   (R)-3-hydroxy-cis-dodec-5-enoyl-[acyl-carrier protein] -> H2O + Trans-3-cis-5-dodecenoyl-[acyl-carrier protein]  (cytosol)
   Genes: WP_085416385.1 or WP_085417406.1

60. Enoyl-[acyl-carrier-protein] reductase (NADH) (n-C12:1) (EAR121x), EC 1.3.1.9
   H+ + Nicotinamide adenine dinucleotide - reduced + Trans-3-cis-5-dodecenoyl-[acyl-carrier protein] -> Cis-dodec-5-enoyl-[acyl-carrier protein] (n-C12:1) + Nicotinamide adenine dinucleotide  (cytosol)
   Genes: WP_085415613.1 or WP_085416029.1

61. 3-oxoacyl-[acyl-carrier-protein] synthase (n-C14:1) (3OAS141), EC 2.3.1.41
   Cis-dodec-5-enoyl-[acyl-carrier protein] (n-C12:1) + H+ + Malonyl-[acyl-carrier protein] -> 3-oxo-cis-myristol-7-eoyl-[acyl-carrier protein] + Acyl carrier protein + CO2  (cytosol)
   Genes: WP_085415361.1 or WP_085416733.1 or WP_085416739.1 or WP_085416748.1 or WP_085417407.1

62. 3-oxoacyl-[acyl-carrier-protein] reductase (n-C14:1) (3OAR141), EC 1.1.1.100
   3-oxo-cis-myristol-7-eoyl-[acyl-carrier protein] + H+ + Nicotinamide adenine dinucleotide phosphate - reduced -> (R)-3-hydroxy-cis-myristol-7-eoyl-[acyl-carrier protein] + Nicotinamide adenine dinucleotide phosphate  (cytosol)
   Genes: WP_085416014.1 or WP_085416751.1

63. 3-hydroxyacyl-[acyl-carrier-protein] dehydratase (n-C14:1) (3HAD141), EC 4.2.1.61
   (R)-3-hydroxy-cis-myristol-7-eoyl-[acyl-carrier protein] -> H2O + Trans-3-cis-7-myristoleoyl-[acyl-carrier protein]  (cytosol)
   Genes: WP_085416385.1 or WP_085417406.1

64. Enoyl-[acyl-carrier-protein] reductase (NADH) (n-C14:1) (EAR141x), EC 1.3.1.9
   H+ + Nicotinamide adenine dinucleotide - reduced + Trans-3-cis-7-myristoleoyl-[acyl-carrier protein] -> Nicotinamide adenine dinucleotide + Cis-tetradec-7-enoyl-[acyl-carrier protein] (n-C14:1)  (cytosol)
   Genes: WP_085415613.1 or WP_085416029.1

65. Enoyl-[acyl-carrier-protein] reductase (NADPH) (n-C14:1) (EAR141y), EC 1.3.1.10
   H+ + Nicotinamide adenine dinucleotide phosphate - reduced + Trans-3-cis-7-myristoleoyl-[acyl-carrier protein] -> Nicotinamide adenine dinucleotide phosphate + Cis-tetradec-7-enoyl-[acyl-carrier protein] (n-C14:1)  (cytosol)
   Genes: WP_085415613.1

66. Enoyl-[acyl-carrier-protein] reductase (NADPH) (n-C12:1) (EAR121y), EC 1.3.1.10
   H+ + Nicotinamide adenine dinucleotide phosphate - reduced + Trans-3-cis-5-dodecenoyl-[acyl-carrier protein] -> Cis-dodec-5-enoyl-[acyl-carrier protein] (n-C12:1) + Nicotinamide adenine dinucleotide phosphate  (cytosol)
   Genes: WP_085415613.1

67. Enoyl-[acyl-carrier-protein] reductase (NADPH) (n-C8:0) (EAR80y), EC 2.3.1.86
   H+ + Nicotinamide adenine dinucleotide phosphate - reduced + Trans-Oct-2-enoyl-[acyl-carrier protein] -> Nicotinamide adenine dinucleotide phosphate + Octanoyl-ACP (n-C8:0ACP)  (cytosol)
   Genes: WP_085415613.1

68. Enoyl-[acyl-carrier-protein] reductase (NADPH) (n-C6:0) (EAR60y), EC 2.3.1.86
   H+ + Nicotinamide adenine dinucleotide phosphate - reduced + Trans-Hex-2-enoyl-[acyl-carrier protein] -> Hexanoyl-ACP (n-C6:0ACP) + Nicotinamide adenine dinucleotide phosphate  (cytosol)
   Genes: WP_085415613.1

69. Enoyl-[acyl-carrier-protein] reductase (NADPH) (n-C4:0) (EAR40y), EC 2.3.1.86
   But-2-enoyl-[acyl-carrier protein] + H+ + Nicotinamide adenine dinucleotide phosphate - reduced -> Butyryl-ACP (n-C4:0ACP) + Nicotinamide adenine dinucleotide phosphate  (cytosol)
   Genes: WP_085415613.1

70. D-alanine-D-alanine ligase (reversible) (ALAALAr), EC 6.3.2.4
   2 D-Alanine + ATP <-> ADP + D-Alanyl-D-alanine + H+ + Phosphate  (cytosol)
   Genes: WP_085415453.1

71. UDP-N-acetylmuramoyl-L-alanyl-D-glutamyl-meso-2,6-diaminopimeloyl-D-alanyl-D-alanine synthetase (UGMDDS), EC 6.3.2.10
   D-Alanyl-D-alanine + ATP + UDP-N-acetylmuramoyl-L-alanyl-D-gamma-glutamyl-meso-2,6-diaminopimelate -> ADP + H+ + Phosphate + UDP-N-acetylmuramoyl-L-alanyl-D-glutamyl-meso-2,6-diaminopimeloyl-D-alanyl-D-alanine  (cytosol)
   Genes: WP_085417210.1

72. Phospho-N-acetylmuramoyl-pentapeptide-transferase (meso-2,6-diaminopimelate) (PAPPT3), EC 2.7.8.13
   Undecaprenyl phosphate + UDP-N-acetylmuramoyl-L-alanyl-D-glutamyl-meso-2,6-diaminopimeloyl-D-alanyl-D-alanine -> Undecaprenyl-diphospho-N-acetylmuramoyl-L-alanyl-D-glutamyl-meso-2,6-diaminopimeloyl-D-alanyl-D-alanine + UMP  (cytosol)
   Genes: WP_085417197.1

73. UDP-N-acetylglucosamine-N-acetylmuramyl-(pentapeptide)pyrophosphoryl-undecaprenol N-acetylglucosamine transferase (UAGPT3), EC 2.4.1.227
   UDP-N-acetyl-D-glucosamine + Undecaprenyl-diphospho-N-acetylmuramoyl-L-alanyl-D-glutamyl-meso-2,6-diaminopimeloyl-D-alanyl-D-alanine -> H+ + Undecaprenyl-diphospho-N-acetylmuramoyl-(N-acetylglucosamine)-L-ala-D-glu-meso-2,6-diaminopimeloyl-D-ala-D-ala + UDP  (cytosol)
   Genes: WP_085417203.1

74. Fatty-acid-CoA ligase (decanoate transport via vectoral Co-A coupling) (FACOAL100t2pp)
   ATP [cytosol] + Coenzyme A [cytosol] + Decanoate (n-C10:0) [periplasm] + H+ [periplasm] -> AMP [cytosol] + Decanoyl-CoA (n-C10:0CoA) [cytosol] + H+ [cytosol] + Diphosphate [cytosol]
   Genes: WP_085415976.1

75. Fatty-acid-CoA thioesterase (decanoate) (FACOAE100), EC 3.1.2.2
   Decanoyl-CoA (n-C10:0CoA) + H2O -> Coenzyme A + Decanoate (n-C10:0) + H+  (cytosol)

76. Fatty-acid-CoA ligase (dodecanoate transport via vectoral Co-A coupling) (FACOAL120t2pp)
   ATP [cytosol] + Coenzyme A [cytosol] + Dodecanoate (n-C12:0) [periplasm] + H+ [periplasm] -> AMP [cytosol] + Dodecanoyl-CoA (n-C12:0CoA) [cytosol] + H+ [cytosol] + Diphosphate [cytosol]
   Genes: WP_085415976.1

77. Fatty-acid-CoA thioesterase (dodecanoate) (FACOAE120), EC 3.1.2.2
   Dodecanoyl-CoA (n-C12:0CoA) + H2O -> Coenzyme A + Dodecanoate (n-C12:0) + H+  (cytosol)

78. Fatty-acid-CoA ligase (tetradecanoate transport via vectoral Co-A coupling) (FACOAL140t2pp)
   ATP [cytosol] + Coenzyme A [cytosol] + H+ [periplasm] + Tetradecanoate (n-C14:0) [periplasm] -> AMP [cytosol] + H+ [cytosol] + Diphosphate [cytosol] + Tetradecanoyl-CoA (n-C14:0CoA) [cytosol]
   Genes: WP_085415976.1

79. Fatty-acid-CoA thioesterase (tetradecanoate) (FACOAE140), EC 3.1.2.2
   H2O + Tetradecanoyl-CoA (n-C14:0CoA) -> Coenzyme A + H+ + Tetradecanoate (n-C14:0)  (cytosol)
   Genes: WP_085416710.1

80. Fatty-acid-CoA ligase (tetradecenoate transport via vectoral Co-A coupling) (FACOAL141t2pp)
   ATP [cytosol] + Coenzyme A [cytosol] + H+ [periplasm] + Tetradecenoate (n-C14:1) [periplasm] -> AMP [cytosol] + H+ [cytosol] + Diphosphate [cytosol] + Tetradecenoyl-CoA (n-C14:1CoA) [cytosol]
   Genes: WP_085415976.1

81. Fatty-acid-CoA thioesterase (tetradecenoate) (FACOAE141)
   H2O + Tetradecenoyl-CoA (n-C14:1CoA) -> Coenzyme A + H+ + Tetradecenoate (n-C14:1)  (cytosol)

82. Fatty-acid-CoA ligase (hexadecanoate transport via vectoral Co-A coupling) (FACOAL160t2pp)
   ATP [cytosol] + Coenzyme A [cytosol] + H+ [periplasm] + Hexadecanoate (n-C16:0) [periplasm] -> AMP [cytosol] + H+ [cytosol] + Palmitoyl-CoA (n-C16:0CoA) [cytosol] + Diphosphate [cytosol]
   Genes: WP_085415976.1

83. Fatty-acid-CoA thioesterase (hexadecanoate) (FACOAE160), EC 3.1.2.22
   H2O + Palmitoyl-CoA (n-C16:0CoA) -> Coenzyme A + H+ + Hexadecanoate (n-C16:0)  (cytosol)
   Genes: WP_085416710.1

84. Fatty-acid-CoA ligase (hexadecenoate transport via vectoral Co-A coupling) (FACOAL161t2pp)
   ATP [cytosol] + Coenzyme A [cytosol] + H+ [periplasm] + Hexadecenoate (n-C16:1) [periplasm] -> AMP [cytosol] + H+ [cytosol] + Hexadecenoyl-CoA (n-C16:1CoA) [cytosol] + Diphosphate [cytosol]
   Genes: WP_085415976.1

85. Fatty-acid-CoA thioesterase (hexadecenoate) (FACOAE161)
   H2O + Hexadecenoyl-CoA (n-C16:1CoA) -> Coenzyme A + H+ + Hexadecenoate (n-C16:1)  (cytosol)
   Genes: WP_085416710.1

86. Fatty-acid-CoA ligase (octadecanoate transport via vectoral Co-A coupling) (FACOAL180t2pp)
   ATP [cytosol] + Coenzyme A [cytosol] + H+ [periplasm] + Octadecanoate (n-C18:0) [periplasm] -> AMP [cytosol] + H+ [cytosol] + Diphosphate [cytosol] + Stearoyl-CoA (n-C18:0CoA) [cytosol]
   Genes: WP_085415976.1

87. Fatty-acid-CoA thioesterase (octadecanoate) (FACOAE180), EC 3.1.2.2
   H2O + Stearoyl-CoA (n-C18:0CoA) -> Coenzyme A + H+ + Octadecanoate (n-C18:0)  (cytosol)

88. Fatty-acid-CoA ligase (octadecenoate transport via vectoral Co-A coupling) (FACOAL181t2pp)
   ATP [cytosol] + Coenzyme A [cytosol] + H+ [periplasm] + Octadecenoate (n-C18:1) [periplasm] -> AMP [cytosol] + H+ [cytosol] + Octadecenoyl-CoA (n-C18:1CoA) [cytosol] + Diphosphate [cytosol]
   Genes: WP_085415976.1

89. Fatty-acid-CoA thioesterase (octadecenoate) (FACOAE181)
   H2O + Octadecenoyl-CoA (n-C18:1CoA) -> Coenzyme A + H+ + Octadecenoate (n-C18:1)  (cytosol)

90. Fatty-acid-CoA ligase (hexanoate transport via vectoral Co-A coupling) (FACOAL60t2pp)
   ATP [cytosol] + Coenzyme A [cytosol] + H+ [periplasm] + Hexanoate (n-C6:0) [periplasm] -> AMP [cytosol] + H+ [cytosol] + Hexanoyl-CoA (n-C6:0CoA) [cytosol] + Diphosphate [cytosol]
   Genes: WP_085415976.1

91. Fatty-acid-CoA thioesterase (hexanoate) (FACOAE60)
   H2O + Hexanoyl-CoA (n-C6:0CoA) -> Coenzyme A + H+ + Hexanoate (n-C6:0)  (cytosol)

92. Fatty-acid-CoA ligase (octanoate transport via vectoral Co-A coupling) (FACOAL80t2pp)
   ATP [cytosol] + Coenzyme A [cytosol] + H+ [periplasm] + Octanoate (n-C8:0) [periplasm] -> AMP [cytosol] + H+ [cytosol] + Octanoyl-CoA (n-C8:0CoA) [cytosol] + Diphosphate [cytosol]
   Genes: WP_085415976.1

93. Fatty-acid-CoA thioesterase (octanoate) (FACOAE80)
   H2O + Octanoyl-CoA (n-C8:0CoA) -> Coenzyme A + H+ + Octanoate (n-C8:0)  (cytosol)

94. Glucosamine-1-phosphate N-acetyltransferase (G1PACT), EC 2.3.1.157
   Acetyl-CoA + D-Glucosamine 1-phosphate -> N-Acetyl-D-glucosamine 1-phosphate + Coenzyme A + H+  (cytosol)
   Genes: WP_085416065.1

95. UDP-N-acetylglucosamine diphosphorylase (UAGDP), EC 2.7.7.23
   N-Acetyl-D-glucosamine 1-phosphate + H+ + UTP -> Diphosphate + UDP-N-acetyl-D-glucosamine  (cytosol)
   Genes: WP_085416065.1

96. UDP-N-acetylglucosamine 1-carboxyvinyltransferase (UAGCVT), EC 2.5.1.7
   Phosphoenolpyruvate + UDP-N-acetyl-D-glucosamine -> Phosphate + UDP-N-acetyl-3-O-(1-carboxyvinyl)-D-glucosamine  (cytosol)
   Genes: WP_085416159.1

97. UDP-N-acetylenolpyruvoylglucosamine reductase (UAPGR), EC 1.3.1.98
   H+ + Nicotinamide adenine dinucleotide phosphate - reduced + UDP-N-acetyl-3-O-(1-carboxyvinyl)-D-glucosamine -> Nicotinamide adenine dinucleotide phosphate + UDP-N-acetylmuramate  (cytosol)
   Genes: WP_085415697.1

98. UDP-N-acetylmuramoyl-L-alanine synthetase (UAMAS), EC 6.3.2.8
   L-Alanine + ATP + UDP-N-acetylmuramate -> ADP + H+ + Phosphate + UDP-N-acetylmuramoyl-L-alanine  (cytosol)
   Genes: WP_085415454.1

99. UDP-N-acetylmuramoyl-L-alanyl-D-glutamate synthetase (UAMAGS), EC 6.3.2.9
   ATP + D-Glutamate + UDP-N-acetylmuramoyl-L-alanine -> ADP + H+ + Phosphate + UDP-N-acetylmuramoyl-L-alanyl-D-glutamate  (cytosol)
   Genes: WP_085417200.1

100. UDP-N-acetylmuramoyl-L-alanyl-D-glutamyl-meso-2,6-diaminopimelate synthetase (UAAGDS), EC 6.3.2.13
   Meso-2,6-Diaminoheptanedioate + ATP + UDP-N-acetylmuramoyl-L-alanyl-D-glutamate -> ADP + H+ + Phosphate + UDP-N-acetylmuramoyl-L-alanyl-D-gamma-glutamyl-meso-2,6-diaminopimelate  (cytosol)
   Genes: WP_085417194.1

101. Alpha-D-glucose cytidylyltransferase (G1PCTYT), EC 2.7.7.33
   CTP + D-Glucose 1-phosphate + H+ <-> Diphosphate + CDP-glucose  (cytosol)

102. CDP glucose 4 6 dehydratase (CDPGLC46DH), EC 4.2.1.45
   CDP-glucose -> H2O + CDP-4-dehydro-6-deoxy-D-glucose  (cytosol)

103. CDP 4 dehydro 6 deoxyglucose reductase (CDP4D6DGLCRx)
   H+ + Nicotinamide adenine dinucleotide - reduced + CDP-4-dehydro-6-deoxy-D-glucose -> H2O + Nicotinamide adenine dinucleotide + CDP-4-dehydro-3-6-dideoxy-D-glucose  (cytosol)

104. CDP abequose synthase (CDPABEQS)
   H+ + Nicotinamide adenine dinucleotide - reduced + CDP-4-dehydro-3-6-dideoxy-D-glucose -> Nicotinamide adenine dinucleotide + CDP-abequose  (cytosol)

105. Abequosyl transferase (UDCPAT)
   CDP-abequose + Undecaprenyl diphosphate galactose-rhamnose-mannose -> CDP + H+ + Undecaprenyl diphosphate galactose-rhamnose-mannose-abequose  (cytosol)

106. O-antigen Acetyl-Transferase (OACT)
   Acetyl-CoA + Undecaprenyl diphosphate galactose-rhamnose-mannose-abequose -> Coenzyme A + Undecaprenyl diphosphate galactose-rhamnose-mannose-abequose-acetyl  (cytosol)

107. Glucose-1-phosphate thymidylyltransferase (G1PTT), EC 2.7.7.24
   DTTP + D-Glucose 1-phosphate + H+ -> DTDPglucose + Diphosphate  (cytosol)
   Genes: WP_085415620.1

108. DTDPglucose 4,6-dehydratase (TDPGDH), EC 4.2.1.46
   DTDPglucose -> DTDP-4-dehydro-6-deoxy-D-glucose + H2O  (cytosol)
   Genes: WP_085415619.1

109. DTDP-4-dehydrorhamnose 3,5-epimerase (TDPDRE), EC 5.1.3.13
   DTDP-4-dehydro-6-deoxy-D-glucose -> DTDP-4-dehydro-6-deoxy-L-mannose  (cytosol)
   Genes: WP_085415621.1

110. DTDP-4-dehydrorhamnose reductase (TDPDRR), EC 1.1.1.133
   DTDP-4-dehydro-6-deoxy-L-mannose + H+ + Nicotinamide adenine dinucleotide phosphate - reduced -> DTDP-L-rhamnose + Nicotinamide adenine dinucleotide phosphate  (cytosol)
   Genes: WP_085416995.1

111. Rhamnosyl transferase (UDCPRT)
   DTDP-L-rhamnose + Undecaprenyl diphosphate galactose -> DTDP + H+ + Undecaprenyl diphosphate galactose-rhamnose  (cytosol)

112. Mannosyl transferase (UDCPMT)
   GDP-D-mannose + Undecaprenyl diphosphate galactose-rhamnose -> GDP + H+ + Undecaprenyl diphosphate galactose-rhamnose-mannose  (cytosol)

113. UTP-glucose-1-phosphate uridylyltransferase (irreversible) (GALUi), EC 2.7.7.9
   D-Glucose 1-phosphate + H+ + UTP -> Diphosphate + UDPglucose  (cytosol)
   Genes: WP_085416416.1

114. GDP-mannose phyrophosphatase (GDPMNP), EC 3.6.1.21
   GDP-D-mannose + H2O -> GMP + 2 H+ + D-Mannose 1-phosphate  (cytosol)

115. Glutamine-fructose-6-phosphate transaminase (GF6PTA), EC 2.6.1.16
   D-Fructose 6-phosphate + L-Glutamine -> D-Glucosamine 6-phosphate + L-Glutamate  (cytosol)
   Genes: WP_085416064.1

116. Phosphoglucosamine mutase (PGAMT), EC 5.4.2.10
   D-Glucosamine 1-phosphate <-> D-Glucosamine 6-phosphate  (cytosol)
   Genes: WP_085415598.1

117. Glutamate racemase (GLUR), EC 5.1.1.3
   D-Glutamate <-> L-Glutamate  (cytosol)
   Genes: WP_085415699.1

118. Myo-inositol 1-phosphatase (MI1PP), EC 3.1.3.25
   H2O + 1D-myo-Inositol 1-phosphate -> Myo-Inositol + Phosphate  (cytosol)
   Genes: WP_085415721.1

119. Undecaprenyl-diphosphatase (UDCPDP)
   H2O + Undecaprenyl diphosphate -> H+ + Phosphate + Undecaprenyl phosphate  (cytosol)
   Genes: WP_085417303.1

120. Undecaprenol-phosphate galactosephosphotransferase (UDCPGT)
   2 H+ + Undecaprenyl phosphate + UDPgalactose -> UMP + Undecaprenyl diphosphate galactose  (cytosol)

Genes: WP_085416385.1, WP_085417406.1, WP_085416014.1, WP_085416751.1, WP_085415361.1, WP_085416733.1, WP_085416739.1, WP_085416748.1, WP_085417407.1, WP_085416129.1, WP_085415453.1, WP_085415613.1, WP_085416029.1, WP_085416710.1, WP_085415976.1, WP_085416065.1, WP_085415620.1, WP_085416416.1, WP_085416064.1, WP_085415699.1, WP_085415721.1, WP_085417197.1, WP_085415598.1, WP_085415621.1, WP_085416995.1, WP_085415619.1, WP_085417194.1, WP_085416159.1, WP_085417203.1, WP_085417200.1, WP_085415454.1, WP_085415697.1, WP_085417303.1, WP_085417210.1